Organism: Phyllostachys edulis
Source: MapMan bin assignment (PLAZA 5.0)

Genes assigned to this bin (3):
- PH02Gene02139
- PH02Gene24233
- PH02Gene40686

MapMan bin: Protein homeostasis > protein quality control > smallHsp holdase chaperone activities > class-ER protein
Identifier: 19.1.8.12
Parent bin: Protein homeostasis > protein quality control > smallHsp holdase chaperone activities
